MapMan bin: Solute transport > primary active transport > V-type ATPase complex > peripheral V1 subcomplex > subunit B
Species: Cucumis sativus L.
Database: MapMan bin assignment (PLAZA 5.0)
Identifier: 24.1.1.2.2
Parent bin: Solute transport > primary active transport > V-type ATPase complex > peripheral V1 subcomplex

Genes assigned to this bin (1):
- CsaV3_7G001210
